Heme O biosynthesis in Brevibacterium siliguriense

Class: Porphyrin-containing compound metabolism. Proteins placed by automatic annotation (unreviewed entries).

Sub-pathway: heme O from protoheme
Step 1 of 1: heme o synthase (EC 2.5.1.141). Genes: ctaB (SAMN04489752_2214, A0A1H1U2I0)
  heme b + (2E,6E)-farnesyl diphosphate + H2O = Fe(II)-heme o + diphosphate [RHEA:28070]
